# Protein homeostasis > ubiquitin-proteasome system > ubiquitin-fold protein conjugation > ubiquitin conjugation (ubiquitylation) > ubiquitin-ligase E3 activities > RING-domain E3 ligase activities > RING-C2-class E3 ligase

Organism: Populus trichocarpa
Source: MapMan bin assignment (PLAZA 5.0)

Genes assigned to this bin (2):
- LOC7474866 (uncharacterized LOC7474866)
- LOC7484770 (uncharacterized LOC7484770)

Identifier: 19.2.2.1.4.3.1
Parent bin: Protein homeostasis > ubiquitin-proteasome system > ubiquitin-fold protein conjugation > ubiquitin conjugation (ubiquitylation) > ubiquitin-ligase E3 activities > RING-domain E3 ligase activities
